Pathway: Arginine biosynthesis - Venturia canescens
KEGG pathway vcan00220
Organism: Venturia canescens (Eukaryotes > Animals > Insects > Hymenoptera)
Derived from the reference map by orthology, which does not show that the pathway is active here.
Class: Metabolism > Amino acid metabolism

## Ornithine-ammonia cycle (module M00978, partly present)
Step 1: Ammonia => L-Glutamine. ATP + L-Glutamate + Ammonia <=> ADP + Orthophosphate + L-Glutamine (R00253, EC 6.3.1.2). Catalysed by glutamine synthetase: Gs2 (122417193).
Step 2: L-Glutamine => Carbamoyl phosphate. 2 ATP + L-Glutamine + HCO3- + H2O <=> 2 ADP + Orthophosphate + L-Glutamate + Carbamoyl phosphate (R00575, EC 6.3.5.5). Catalysed by carbamoyl-phosphate synthase / aspartate carbamoyltransferase / dihydroorotase: rudimentary (122408269).
Step 3: Carbamoyl phosphate => L-Citrulline. Reaction R01398. No gene is listed for this step.
Step 4: L-Citrulline => N-(L-Arginino)succinate. ATP + L-Citrulline + L-Aspartate <=> AMP + Diphosphate + N-(L-Arginino)succinate (R01954, EC 6.3.4.5). Catalysed by argininosuccinate synthase: Ass (122410492).
Step 5: N-(L-Arginino)succinate => L-Arginine. N-(L-Arginino)succinate <=> Fumarate + L-Arginine (R01086, EC 4.3.2.1). Catalysed by argininosuccinate lyase: Argl (122409974).
Step 6: L-Arginine => CO2 + Ammonia. Reaction R13308. No gene is listed for this step.

## Further reactions
- N-Acetylornithine => L-Ornithine. N-Acetylornithine + H2O <=> Acetate + L-Ornithine (R00669, EC 3.5.1.14). Catalysed by aminoacylase: 122418867.
- L-Arginine => L-Ornithine + Urea. L-Arginine + H2O <=> L-Ornithine + Urea (R00551, EC 3.5.3.1). Catalysed by arginase: arg (122415605).
- L-Glutamate <=> Ammonia. L-Glutamate + NAD+ + H2O <=> 2-Oxoglutarate + Ammonia + NADH + H+ (R00243, EC 1.4.1.3). Catalysed by glutamate dehydrogenase (NAD(P)+): Gdh (122419031).
- L-Glutamate <=> Ammonia. L-Glutamate + NADP+ + H2O <=> 2-Oxoglutarate + Ammonia + NADPH + H+ (R00248, EC 1.4.1.3). Catalysed by glutamate dehydrogenase (NAD(P)+): Gdh.
- L-Arginine <=> L-Citrulline. 2 L-Arginine + 4 Oxygen + 3 NADPH + 3 H+ <=> 2 Nitric oxide + 2 L-Citrulline + 3 NADP+ + 4 H2O (R00557, EC 1.14.13.39). Catalysed by nitric-oxide synthase, brain: Nos (122409051).
- L-Glutamine => Ammonia. L-Glutamine + H2O <=> L-Glutamate + Ammonia (R00256, EC 3.5.1.2, 6.3.5.5). Catalysed by glutaminase: GLS (122418548); carbamoyl-phosphate synthase / aspartate carbamoyltransferase / dihydroorotase: rudimentary.
- 2-Oxoglutarate => L-Glutamate. L-Alanine + 2-Oxoglutarate <=> Pyruvate + L-Glutamate (R00258, EC 2.6.1.2). Catalysed by alanine transaminase: 122414049.
- 2-Oxoglutarate => L-Glutamate. L-Aspartate + 2-Oxoglutarate <=> Oxaloacetate + L-Glutamate (R00355, EC 2.6.1.1). Catalysed by aspartate aminotransferase, cytoplasmic: Got1 (122419235); aspartate aminotransferase, mitochondrial: Got2 (122411481).
